L-glutamate biosynthesis via GLT pathway in Rickenella mellea

Class: Amino-acid biosynthesis. Proteins placed by automatic annotation (unreviewed entries).

Sub-pathway: L-glutamate from 2-oxoglutarate and L-glutamine (NAD(+) route)
Step 1 of 1: glutamate synthase (NADH) (EC 1.4.1.14). Genes: BD410DRAFT_782397 (A0A4Y7QJ82)
  2 L-glutamate + NAD(+) = L-glutamine + 2-oxoglutarate + NADH + H(+) [RHEA:13753]
